Organism: Lupinus albus
Source: MapMan bin assignment (PLAZA 5.0)

Genes assigned to this bin (3):
- Lalb_Chr18g0044791
- Lalb_Chr04g0254021
- Lalb_Chr10g0100981

MapMan bin: Photosynthesis > photophosphorylation > photosystem I > LHC-I complex > component LHCa2
Identifier: 1.1.4.1.2
Parent bin: Photosynthesis > photophosphorylation > photosystem I > LHC-I complex
